Nucleotide metabolism > pyrimidines > catabolism > pseudouridine catabolic pathway
Chara braunii, MapMan bin assignment (PLAZA 5.0)

Identifier: 6.2.4.7
Parent bin: Nucleotide metabolism > pyrimidines > catabolism
Child terms with annotated genes: Nucleotide metabolism > pyrimidines > catabolism > pseudouridine catabolic pathway > pseudouridine kinase (PUKI) (1); Nucleotide metabolism > pyrimidines > catabolism > pseudouridine catabolic pathway > pseudouridine monophosphate glycosylase (PUMY) (1)

Nucleotide metabolism > pyrimidines > catabolism > pseudouridine catabolic pathway > pseudouridine kinase (PUKI) (1):
CBR_g27891

Nucleotide metabolism > pyrimidines > catabolism > pseudouridine catabolic pathway > pseudouridine monophosphate glycosylase (PUMY) (1):
CBR_g12801
